# Oxidative phosphorylation - Alligator sinensis (Chinese alligator)
KEGG pathway asn00190
Organism: Alligator sinensis (Chinese alligator) (Eukaryotes > Animals > Reptiles > Crocodylia)
Genes are placed on KEGG's reference pathway by orthology. The organism may not use every step.
Class: Metabolism > Energy metabolism

Reactions:
- Succinate + Quinone => Fumarate + Hydroquinone. Quinone + Succinate <=> Hydroquinone + Fumarate (R02164, EC 1.3.5.1). Catalysed by succinate dehydrogenase (ubiquinone) flavoprotein subunit: SDHA (102372796); succinate dehydrogenase (ubiquinone) iron-sulfur subunit: SDHB (102373063); succinate dehydrogenase (ubiquinone) cytochrome b560 subunit: SDHC (102377538); succinate dehydrogenase (ubiquinone) membrane anchor subunit: SDHD (102375141).
- Ubiquinone + NADH + H+ => Ubiquinol + NAD+. Ubiquinone + NADH + H+ + 4 H+ <=> Ubiquinol + NAD+ + 4 H+ (R11945, EC 7.1.1.2). Catalysed by NADH-ubiquinone oxidoreductase chain 1: ND1 (806142); NADH-ubiquinone oxidoreductase chain 2: ND2 (806141); NADH-ubiquinone oxidoreductase chain 3: ND3 (806131); NADH-ubiquinone oxidoreductase chain 4: ND4 (806135); NADH-ubiquinone oxidoreductase chain 4L: ND4L (806130); NADH-ubiquinone oxidoreductase chain 5: ND5 (806134); NADH-ubiquinone oxidoreductase chain 6: ND6 (806133); NADH dehydrogenase (ubiquinone) Fe-S protein 1: NDUFS1 (102383959); NADH dehydrogenase (ubiquinone) Fe-S protein 2: NDUFS2 (102368417); NADH dehydrogenase (ubiquinone) Fe-S protein 3: NDUFS3 (102373428); NADH dehydrogenase (ubiquinone) Fe-S protein 7: NDUFS7 (102385644); NADH dehydrogenase (ubiquinone) Fe-S protein 8: NDUFS8 (102386119); NADH dehydrogenase (ubiquinone) flavoprotein 1: NDUFV1 (102380458); NADH dehydrogenase (ubiquinone) flavoprotein 2: NDUFV2 (102378613).
- Ubiquinone + Succinate <=> Ubiquinol + Fumarate (R13223, EC 1.3.5.1). Catalysed by succinate dehydrogenase (ubiquinone) flavoprotein subunit: SDHA; succinate dehydrogenase (ubiquinone) iron-sulfur subunit: SDHB.

Other genes on the map:
- 102381524: cytochrome b-c1 complex subunit Rieske, mitochondrial [K00411; EC 7.1.1.8]
- CYTB (806132): cytochrome b [K00412]
- 102374591: ubiquinol-cytochrome c reductase cytochrome c1 subunit [K00413]
- 102379015: cytochrome b-c1 complex subunit 1, mitochondrial isoform X1 [K00414]
- 102382486: cytochrome b-c1 complex subunit 2, mitochondrial [K00415]
- 102379317: ubiquinol-cytochrome c reductase subunit 6 [K00416]
- 102367733: ubiquinol-cytochrome c reductase subunit 7 [K00417]
- 102371388: ubiquinol-cytochrome c reductase subunit 8 [K00418]
- 102368415: ubiquinol-cytochrome c reductase subunit 9 [K00419]
- 102375962: ubiquinol-cytochrome c reductase subunit 10 [K00420]
- PPA1 (102369653): inorganic pyrophosphatase isoform X1 [K01507; EC 3.6.1.1]
- PPA2 (102371658): inorganic pyrophosphatase 2, mitochondrial [K01507; EC 3.6.1.1]
- ATP4A (102387741): potassium-transporting ATPase alpha chain 1 [K01542; EC 7.2.2.19]
- ATP4B (102374285): LOW QUALITY PROTEIN: potassium-transporting ATPase subunit beta [K01543; EC 7.2.2.19]
- ATP12A (102388005): potassium-transporting ATPase alpha chain 2 [K01544; EC 7.2.2.19]
- ATP8 (806138): ATP synthase F0 subunit 8 [K02125]
- ATP6 (806137): ATP synthase F0 subunit 6 [K02126]
- ATP5PB (102385146): F-type H+-transporting ATPase subunit b [K02127]
- ATP5MC1 (102369298): F-type H+-transporting ATPase subunit c [K02128]
- ATP5MC3 (102387758): F-type H+-transporting ATPase subunit c [K02128]
- ATP5MC2 (102388368): F-type H+-transporting ATPase subunit c [K02128]
- ATP5ME (102369454): F-type H+-transporting ATPase subunit e [K02129]
- ATP5PF (102384637): F-type H+-transporting ATPase subunit 6 [K02131]
- ATP5F1A (102377287): F-type H+-transporting ATPase subunit alpha [K02132]
- ATP5F1B (102370433): ATP synthase subunit beta, mitochondrial [K02133; EC 7.1.2.2]
- 102386426: LOW QUALITY PROTEIN: ATP synthase subunit beta, mitochondrial-like [K02133; EC 7.1.2.2]
- ATP5F1C (102386476): F-type H+-transporting ATPase subunit gamma [K02136]
- ATP5PO (102383358): F-type H+-transporting ATPase subunit O [K02137]
- ATP5PD (102373795): F-type H+-transporting ATPase subunit d [K02138]
- ATP5MG (102381520): F-type H+-transporting ATPase subunit g [K02140]
- ATP6V1H (102385671): V-type proton ATPase subunit H isoform X1 [K02144]
- 102375315: V-type proton ATPase catalytic subunit A-like [K02145; EC 7.1.2.2]
- ATP6V1A (102375327): V-type proton ATPase catalytic subunit A [K02145; EC 7.1.2.2]
- ATP6V0D2 (102376859): V-type H+-transporting ATPase subunit d [K02146]
- ATP6V0D1 (102377656): V-type H+-transporting ATPase subunit d [K02146]
- ATP6V1B2 (102370877): V-type proton ATPase subunit B, brain isoform [K02147]
- ATP6V1B1 (102370909): V-type proton ATPase subunit B, kidney isoform [K02147]
- ATP6V1C2 (102367765): V-type proton ATPase subunit C 2 [K02148]
- ATP6V1C1 (102379049): V-type proton ATPase subunit C 1 [K02148]
- ATP6V1D (102376689): V-type proton ATPase subunit D [K02149]
- ATP6V1E1 (102376182): V-type proton ATPase subunit E 1 [K02150]
- ATP6V1F (102368070): V-type proton ATPase subunit F [K02151]
- ATP6V1G2 (102378175): V-type proton ATPase subunit G 2 [K02152]
- ATP6V1G3 (102381396): V-type proton ATPase subunit G 3 [K02152]
- ATP6V1G1 (102382423): V-type proton ATPase subunit G 1 [K02152]
- ATP6V0E1 (102368351): V-type H+-transporting ATPase subunit e [K02153]
- ATP6V0A2 (102368239): V-type proton ATPase 116 kDa subunit a [K02154]
- ATP6V0A1 (102382487): V-type proton ATPase 116 kDa subunit a isoform X4 [K02154]
- ATP6V0A4 (102383193): V-type proton ATPase 116 kDa subunit a isoform X1 [K02154]
- TCIRG1 (102386370): V-type proton ATPase 116 kDa subunit a isoform X1 [K02154]
- ATP6V0C (102380055): V-type H+-transporting ATPase 16kDa proteolipid subunit [K02155]
- COX1 (806140): cytochrome c oxidase subunit I [K02256; EC 7.1.1.9]
- 102373916: protoheme IX farnesyltransferase, mitochondrial [K02257; EC 2.5.1.141]
- 102382988: protoheme IX farnesyltransferase, mitochondrial-like [K02257; EC 2.5.1.141]
- 102383279: cytochrome c oxidase assembly protein COX11, mitochondrial [K02258]
- COX15 (102378894): cytochrome c oxidase assembly protein COX15 homolog [K02259; EC 1.17.99.9]
- 112548165: forkhead box protein C1 [K02260]
- COX2 (806139): cytochrome c oxidase subunit II [K02261]
- COX3 (806136): cytochrome c oxidase subunit III [K02262]
- 102379126: cytochrome c oxidase subunit 5a [K02264]
- 102374004: cytochrome c oxidase subunit 5b [K02265]
- 102378383: cytochrome c oxidase subunit 6c [K02268]
- 102380429: cytochrome c oxidase subunit 7b [K02271]
- 102374307: cytochrome c oxidase subunit 7c [K02272]
- 102373396: cytochrome c oxidase subunit 8 [K02273]
- ATP6V0B (102386973): V-type H+-transporting ATPase 21kDa proteolipid subunit [K03661]
- ATP6AP1 (102372407): V-type H+-transporting ATPase S1 subunit [K03662]
- 102382232: V-type H+-transporting ATPase S1 subunit [K03662]
- NDUFS4 (102379648): NADH dehydrogenase (ubiquinone) Fe-S protein 4 [K03937]
- NDUFS5 (102387584): NADH dehydrogenase (ubiquinone) Fe-S protein 5 [K03938]
- NDUFS6 (102379242): NADH dehydrogenase (ubiquinone) Fe-S protein 6 [K03939]
- NDUFV3 (102383825): NADH dehydrogenase (ubiquinone) flavoprotein 3 [K03944]
- NDUFA2 (102383241): NADH dehydrogenase (ubiquinone) 1 alpha subcomplex subunit 2 [K03946]
- NDUFA3 (102387055): NADH dehydrogenase (ubiquinone) 1 alpha subcomplex subunit 3 [K03947]
- COXFA4L2 (112548138): NADH dehydrogenase (ubiquinone) 1 alpha subcomplex subunit 4 [K03948]
- NDUFA5 (102382731): NADH dehydrogenase (ubiquinone) 1 alpha subcomplex subunit 5 [K03949]
- NDUFA6 (102387273): NADH dehydrogenase (ubiquinone) 1 alpha subcomplex subunit 6 [K03950]
- NDUFA7 (102383795): NADH dehydrogenase (ubiquinone) 1 alpha subcomplex subunit 7 [K03951]
- NDUFA8 (102385990): NADH dehydrogenase (ubiquinone) 1 alpha subcomplex subunit 8 [K03952]
- NDUFA9 (102369922): NADH dehydrogenase (ubiquinone) 1 alpha subcomplex subunit 9 [K03953]
- NDUFA10 (102380484): NADH dehydrogenase (ubiquinone) 1 alpha subcomplex subunit 10 [K03954]
- NDUFAB1 (102385522): NADH dehydrogenase (ubiquinone) 1 alpha/beta subcomplex 1, acyl-carrier protein [K03955]
- NDUFA11 (112548380): NADH dehydrogenase (ubiquinone) 1 alpha subcomplex subunit 11 [K03956]
- NDUFB3 (102381637): NADH dehydrogenase (ubiquinone) 1 beta subcomplex subunit 3 [K03959]
- NDUFB4 (102381088): NADH dehydrogenase (ubiquinone) 1 beta subcomplex subunit 4 [K03960]
- NDUFB5 (102375253): NADH dehydrogenase (ubiquinone) 1 beta subcomplex subunit 5 [K03961]
- NDUFB6 (102369301): NADH dehydrogenase (ubiquinone) 1 beta subcomplex subunit 6 [K03962]
- NDUFB7 (102370924): NADH dehydrogenase (ubiquinone) 1 beta subcomplex subunit 7 [K03963]
- NDUFB8 (102372598): NADH dehydrogenase (ubiquinone) 1 beta subcomplex subunit 8 [K03964]
- NDUFB9 (102385365): NADH dehydrogenase (ubiquinone) 1 beta subcomplex subunit 9 [K03965]
- NDUFB10 (102380896): NADH dehydrogenase (ubiquinone) 1 beta subcomplex subunit 10 [K03966]
- NDUFC1 (102374097): NADH dehydrogenase (ubiquinone) 1 subunit C1 [K03967]
- 102377021: NADH dehydrogenase (ubiquinone) 1 subunit C2 [K03968]
- 102379965: cytochrome c, somatic-like [K08738]
- 102383053: cytochrome c [K08738]
- NDUFB11 (102383744): NADH dehydrogenase (ubiquinone) 1 beta subcomplex subunit 11 [K11351]
- NDUFA12 (102386518): NADH dehydrogenase (ubiquinone) 1 alpha subcomplex subunit 12 [K11352]
- LHPP (102383728): phospholysine phosphohistidine inorganic pyrophosphate phosphatase [K11725; EC 3.6.1.1, 3.1.3.-]

Modules complete in this genome:
- NADH:ubiquinone oxidoreductase, mitochondria (M00142)
- NADH dehydrogenase (ubiquinone) Fe-S protein/flavoprotein complex, mitochondria (M00143)
- Succinate dehydrogenase (ubiquinone) (M00148)
- Cytochrome bc1 complex respiratory unit (M00151)
- Cytochrome bc1 complex (M00152)
- V-type ATPase, eukaryotes (M00160)
